Synthesis of PE

Organism: Bos taurus
Source: Reactome R-BTA-1483213; GO: phosphatidylethanolamine biosynthetic process (GO:0006646)

Inferred computationally, by protein orthology, from the curated human pathway; names of forms and residue numbers follow that pathway's proteins.

Part of: Glycerophospholipid biosynthesis

PMID: 2332429, 1898727, 12221122

Steps in order:

(1) ETA is phosphorylated to PETA by CHK/ETNK
ATP + ETA => ADP + PETA
Compartment: cytosol
Enzyme or catalyst: CHK/ETNK, ethanolamine kinase activity (EC 2.7.1.82)
Where:
  ETA = ethanolaminium(1+)
  PETA = O-phosphoethanolamine
  CHK/ETNK = any of CHKA:CHKA, CHKB:CHKB, CHKA:CHKB, ETNK1, ETNK2
  CHKA:CHKA = complex of 2 CHKA
  CHKB:CHKB = complex of 2 CHKB
  CHKA:CHKB = complex of CHKA, CHKB
PMID: 19915674, 11044454
Followed by: step 4, step 2, step 3

(2) PETA is dephosphorylated to ETA by PHOSPHO1
H2O + PETA => Pi + ETA
Compartment: cytosol
Enzyme or catalyst: PHOSPHO1:Mg2+, phosphoethanolamine phosphatase activity (EC 3.1.3.75)
Where:
  PHOSPHO1:Mg2+ = complex of Mg2+, PHOSPHO1
PMID: 15175005
Followed by: step 1

(3) PETA and CTP are condensed to CDP-ETA by PCY2
PETA + CTP => CDP-ETA + PPi
Compartment: cytosol
Enzyme or catalyst: PCYT2 dimer [endoplasmic reticulum membrane], ethanolamine-phosphate cytidylyltransferase activity (EC 2.7.7.14)
Where:
  CDP-ETA = CDP-ethanolamine(1-)
  PCYT2 dimer = complex of 2 PCYT2
PMID: 18583706, 9083101
Followed by: step 6

(4) PXLP-K278-ETNPPL tetramer hydrolyses PETA
PETA + H2O => Pi + CH3CHO + NH3
Compartment: mitochondrial matrix
Enzyme or catalyst: PXLP-K278-ETNPPL tetramer, ethanolamine-phosphate phospho-lyase activity (EC 4.2.3.2)
Where:
  CH3CHO = acetaldehyde
  PXLP-K278-ETNPPL tetramer = complex of 4 PXLP-K278-ETNPPL
  PXLP-K278-ETNPPL: with N6-pyridoxal phosphate-L-lysine at 278
PMID: 22241472

(5) PA is dephosphorylated to DAG by LPIN
H2O [cytosol] + PA [endoplasmic reticulum membrane] => Pi [cytosol] + DAG [endoplasmic reticulum membrane]
Enzyme or catalyst: LPIN [endoplasmic reticulum membrane], phosphatidate phosphatase activity (EC 3.1.3.4)
Where:
  PA = phosphatidate(2-)
  DAG = 1,2-diacyl-sn-glycerol
  LPIN = any of LPIN1:Mg2+, LPIN2:Mg2+, LPIN3:Mg2+
  LPIN1:Mg2+ = complex of LPIN1, Mg2+
  LPIN2:Mg2+ = complex of Mg2+, LPIN2
  LPIN3:Mg2+ = complex of Mg2+, LPIN3
PMID: 18694939, 17158099
Follows, from another pathway: 1-acyl LPA is acylated to PA by AGPAT (LPAAT) (in Synthesis of PA); PC is hydrolyzed to PA and choline by PLD1/2 (in Synthesis of PA)
Followed by: step 6
Leads on, in another pathway, to: CDP-Cho and DAG are converted to PC by CEPT1 at the ER membrane (in Synthesis of PC)

(6) CDP-ETA and DAG are converted to PE by CEPT1/EPT1
CDP-ETA [cytosol] + DAG [endoplasmic reticulum membrane] => PE [endoplasmic reticulum membrane] + CMP [cytosol]
Enzyme or catalyst: CEPT1/EPT1 [endoplasmic reticulum membrane], ethanolaminephosphotransferase activity (EC 2.7.8.1)
Where:
  PE = phosphatidylethanolamine zwitterion
  CMP = cytidine 5'-monophosphate(2-)
  CEPT1/EPT1 = any of CEPT1:Mg2+/Mn2+, EPT1:Mg2+/Mn2+
  CEPT1:Mg2+/Mn2+ = complex of CEPT1, Mg2+/Mn2+
  Mg2+/Mn2+ = any of Mg2+, Mn2+
  EPT1:Mg2+/Mn2+ = complex of SELENOI, Mg2+/Mn2+
PMID: 10191259, 17132865, 12216837, 12221122, 10893425
Follows, from another pathway: TAG is hydrolyzed to DAG by PNPLA2/3 (in Acyl chain remodeling of DAG and TAG); 2-MAG is transacylated to DAG by PNPLA2/3 (in Acyl chain remodeling of DAG and TAG)
Leads on, in another pathway, to: PE is methylated to PC by PEMT (in Synthesis of PC); PE is hydrolyzed to 2-acyl LPE by PLA2[4] (in Acyl chain remodelling of PE); PE is converted to PS by PTDSS2 (in Synthesis of PS); PE is hydrolyzed to 1-acyl LPE by PLA2[3] (in Acyl chain remodelling of PE); PE is hydrolyzed to 1-acyl LPE by PLA2[2] (in Acyl chain remodelling of PE)

Members (12): CEPT1, CHKA, CHKB, ETNK1, ETNK2, ETNPPL, LPIN1, LPIN2, LPIN3, PCYT2, PHOSPHO1, SELENOI